# Pseudomonas sp. P9_32

Carbohydrate-active enzymes of this genome, by CAZy family (locus or protein name [GenBank protein]).
Taxonomy ID: 3043449
Lineage: cellular organisms; Bacteria; Pseudomonadati; Pseudomonadota; Gammaproteobacteria; Pseudomonadales; Pseudomonadaceae; Pseudomonas; unclassified Pseudomonas
Glycoside Hydrolases (GH) in 31 proteins; GlycosylTransferases (GT) in 57 proteins; Polysaccharide Lyases (PL) in 5 proteins; Carbohydrate Esterases (CE) in 3 proteins; Auxiliary Activitys (AA) in 1 proteins; Carbohydrate-Binding Modules (CBM) in 9 proteins

GH3
  QMK48_09530 (NagZ) [WPN66272.1]
  QMK48_22310 [WPN62405.1]
  QMK48_06930 (BglX) [WPN64887.1]
GH8
  QMK48_04040 (BcsZ) [WPN64347.1]
GH13
  QMK48_10330 (TreS) [WPN65531.1]
  QMK48_10325 [WPN65530.1]
  QMK48_14620 [WPN60962.1]
GH15
  QMK48_19030 [WPN61797.1]
GH19
  QMK48_06010 [WPN64714.1]
GH23
  QMK48_09465 [WPN65368.1]
  QMK48_08505 [WPN65183.1]
  QMK48_22475 (MltF) [WPN62437.1]
  QMK48_27130 [WPN63308.1]
  QMK48_09140 [WPN65304.1]
GH23+CBM50+CBM50
  QMK48_15975 [WPN61219.1]
GH32
  QMK48_11820 [WPN65812.1]
GH37
  QMK48_11900 (TreA) [WPN65827.1]
GH68
  QMK48_24940 [WPN62894.1]
GH73
  QMK48_07850 (FlgJ) [WPN65059.1]
GH77
  QMK48_14615 (MalQ) [WPN60961.1]
GH102
  QMK48_26505 [WPN63187.1]
GH103
  QMK48_24735 [WPN62855.1]
  QMK48_24770 (MltB) [WPN62862.1]
GH186
  QMK48_02110 [WPN63987.1]
  QMK48_05335 [WPN64587.1]
GHnc
  QMK48_19790 (MltG) [WPN61939.1]
  QMK48_24765 [WPN62861.1]
GT2
  QMK48_18305 [WPN61668.1]
  QMK48_18310 [WPN61669.1]
  QMK48_07825 [WPN65055.1]
  QMK48_17855 [WPN66320.1]
  QMK48_00870 (PgaC) [WPN63756.1]
  QMK48_17920 [WPN61595.1]
  QMK48_04755 [WPN64477.1]
  QMK48_14400 [WPN60921.1]
  QMK48_07285 [WPN64951.1]
  QMK48_02500 [WPN64060.1]
  QMK48_22685 (Alg8) [WPN66351.1]
  QMK48_04050 (BcsA) [WPN64349.1]
  QMK48_22320 [WPN62407.1]
  QMK48_02115 (MdoH) [WPN63988.1]
GT2+GT2+GTnc
  QMK48_07865 [WPN65062.1]
GT4
  QMK48_28430 [WPN63555.1]
  QMK48_28465 [WPN63562.1]
  QMK48_02705 [WPN64098.1]
  QMK48_28425 [WPN63554.1]
  QMK48_22050 [WPN62356.1]
  QMK48_02675 [WPN64092.1]
  QMK48_02730 [WPN64102.1]
  QMK48_23335 [WPN62597.1]
  QMK48_08380 [WPN65159.1]
  QMK48_28470 [WPN63563.1]
  QMK48_08385 [WPN65160.1]
  QMK48_18295 [WPN61666.1]
  QMK48_08365 [WPN65157.1]
  QMK48_28460 [WPN63561.1]
GT4+GT2
  QMK48_17910 [WPN61593.1]
GT5
  QMK48_14605 (GlgA) [WPN60959.1]
GT9
  QMK48_02665 (WaaF) [WPN64090.1]
  QMK48_02670 (WaaC) [WPN64091.1]
GT19
  QMK48_05710 (LpxB) [WPN64660.1]
GT28
  QMK48_22835 (MurG) [WPN62506.1]
GT30
  QMK48_02790 (WaaA) [WPN64114.1]
GT35
  QMK48_01990 [WPN63965.1]
GT44
  QMK48_03400 [WPN64227.1]
GT51
  QMK48_02270 [WPN64016.1]
  QMK48_23910 (MrcB) [WPN62703.1]
  QMK48_26820 (MtgA) [WPN63249.1]
GT104
  QMK48_08600 (EarP) [WPN65201.1]
GT119
  QMK48_22840 (FtsW) [WPN66353.1]
  QMK48_24775 (RodA) [WPN66367.1]
GT121
  QMK48_02740 [WPN64104.1]
  QMK48_18300 [WPN61667.1]
GTnc
  QMK48_14950 [WPN61023.1]
  QMK48_02720 [WPN64100.1]
  QMK48_13560 [WPN66138.1]
  QMK48_02725 [WPN64101.1]
  QMK48_17950 [WPN61601.1]
GTnc+GT2
  QMK48_17885 [WPN61590.1]
  QMK48_07870 [WPN65063.1]
PL5
  QMK48_22715 [WPN62482.1]
PL7
  QMK48_26425 [WPN63171.1]
  QMK48_17300 [WPN61475.1]
  QMK48_26435 [WPN63173.1]
  QMK48_26430 [WPN63172.1]
CE4
  QMK48_20525 (PuuE) [WPN62074.1]
CE4+GH153
  QMK48_00865 (PgaB) [WPN63755.1]
CE11
  QMK48_22805 (LpxC) [WPN62500.1]
AA10+CBM73
  QMK48_02330 (GbpA) [WPN64028.1]
CBM48+GH13
  QMK48_14630 (GlgX) [WPN60964.1]
  QMK48_10335 (GlgB) [WPN65532.1]
  QMK48_14610 (TreZ) [WPN60960.1]
CBM50
  QMK48_00375 [WPN63666.1]
  QMK48_02945 [WPN64142.1]
  QMK48_01610 (LysM) [WPN63893.1]
  QMK48_05795 [WPN64676.1]